MapMan bin: Coenzyme metabolism > iron-sulfur cluster assembly machinery > mitochondrial ISC system > export machinery > transport protein (ATM)
Species: Arabidopsis thaliana
Database: MapMan bin assignment (MapMan store resource 532)
Identifier: 7.11.2.3.1
Parent bin: Coenzyme metabolism > iron-sulfur cluster assembly machinery > mitochondrial ISC system > export machinery

Genes assigned to this bin (3):
- ABCB23 (ABC transporter of the mitochondrion 1)
- ABCB24 (ABC transporter of the mitochondrion 2)
- ABCB25 (ABC transporter of the mitochondrion 3)
